Organism: Glycine max
Source: MapMan bin assignment (PLAZA 5.0)

Proton-translocating (24):
Glyma.13G097900, LOC100778065, LOC100782329, LOC100782459, LOC100785442, LOC100791692, LOC100794372, LOC100794938, LOC100795836, LOC100796240, LOC100796279, LOC100798717, LOC100802859, LOC100804422, LOC100805218, LOC100806187, LOC100806580, LOC100816905, LOC100818043, LOC100818268, LOC100818997, LOC100819324, LOC102668626, LOC547525

MapMan bin: Solute transport > primary active transport > P-type ATPase superfamily > P3 family
Identifier: 24.1.2.3
Parent bin: Solute transport > primary active transport > P-type ATPase superfamily
Child terms with annotated genes: Solute transport > primary active transport > P-type ATPase superfamily > P3 family > P3A-type proton-translocating ATPase (AHA) (24)
